Protein biosynthesis > mRNA quality control > Exon Junction complex (EJC) > peripheral components > component SRm160
Sorghum bicolor, MapMan bin assignment (PLAZA 5.0)

Identifier: 17.3.1.2.2
Parent bin: Protein biosynthesis > mRNA quality control > Exon Junction complex (EJC) > peripheral components

Genes assigned to this bin (1):
- LOC110436881 (serine/arginine repetitive matrix protein 1)
